Pathway: Glycerophospholipid metabolism - Enterobacter chengduensis
KEGG pathway echg00564
Organism: Enterobacter chengduensis (Prokaryotes > Bacteria > Enterobacteria > Enterobacter)
Genes are placed on KEGG's reference pathway by orthology. The organism may not use every step.
Class: Metabolism > Lipid metabolism

Phosphatidylethanolamine (PE) biosynthesis, PA => PS => PE (module M00093, complete in this genome)
1) Phosphatidate => CDP-diacylglycerol. CTP + Phosphatidate <=> Diphosphate + CDP-diacylglycerol (R01799, EC 2.7.7.41). Catalysed by phosphatidate cytidylyltransferase: cdsA (FY206_04770).
2) CDP-diacylglycerol => Phosphatidylserine. CDP-diacylglycerol + L-Serine <=> CMP + Phosphatidylserine (R01800, EC 2.7.8.8). Catalysed by CDP-diacylglycerol---serine O-phosphatidyltransferase: pssA (FY206_18530).
3) Phosphatidylserine => Phosphatidylethanolamine. Phosphatidylserine <=> Phosphatidylethanolamine + CO2 (R02055, EC 4.1.1.65). Catalysed by phosphatidylserine decarboxylase: psd (FY206_02540).

Further reactions
- 1,2-Diacyl-sn-glycerol => Phosphatidate. ATP + 1,2-Diacyl-sn-glycerol <=> ADP + Phosphatidate (R02240, EC 2.7.1.107). Catalysed by diacylglycerol kinase (ATP): FY206_01560.
- Phosphatidylcholine => 1-Acyl-sn-glycero-3-phosphocholine. Phosphatidylcholine + H2O <=> 1-Acyl-sn-glycero-3-phosphocholine + Fatty acid (R01315, EC 3.1.1.4). Catalysed by phospholipase A1/A2: pldA (FY206_23520).
- Phosphatidylcholine => 2-Acyl-sn-glycero-3-phosphocholine. Phosphatidylcholine + H2O <=> 2-Acyl-sn-glycero-3-phosphocholine + Fatty acid (R01316, EC 3.1.1.32). Catalysed by phospholipase A1/A2: pldA.
- sn-Glycero-3-phosphocholine => sn-Glycerol 3-phosphate + Choline. sn-Glycero-3-phosphocholine + H2O <=> Choline + sn-Glycerol 3-phosphate (R01030, EC 3.1.4.46). Catalysed by glycerophosphoryl diester phosphodiesterase: ugpQ (FY206_01510), glpQ (FY206_17015).
- sn-Glycerol 3-phosphate <=> Glycerone phosphate. sn-Glycerol 3-phosphate + NAD+ <=> Glycerone phosphate + NADH + H+ (R00842, EC 1.1.1.94). Catalysed by glycerol-3-phosphate dehydrogenase (NAD(P)+): gpsA (FY206_00725).
- 1-Acyl-sn-glycerol 3-phosphate => Phosphatidate. Phosphatidate + CoA <=> 1-Acyl-sn-glycerol 3-phosphate + Acyl-CoA (R02241, EC 2.3.1.51). Catalysed by 1-acyl-sn-glycerol-3-phosphate acyltransferase: plsC (FY206_20880).
- sn-Glycerol 3-phosphate <=> Glycerone phosphate. sn-Glycerol 3-phosphate + NADP+ <=> Glycerone phosphate + NADPH + H+ (R00844, EC 1.1.1.94). Catalysed by glycerol-3-phosphate dehydrogenase (NAD(P)+): gpsA.
- sn-Glycerol 3-phosphate <=> Glycerone phosphate. sn-Glycerol 3-phosphate + FAD <=> Glycerone phosphate + FADH2 (R00848, EC 1.1.5.3). Catalysed by glycerol-3-phosphate dehydrogenase: glpA (FY206_17025), FY206_22890; glycerol-3-phosphate dehydrogenase subunit B: glpB (FY206_17030); glycerol-3-phosphate dehydrogenase subunit C: glpC (FY206_17035).
- sn-Glycerol 3-phosphate => 1-Acyl-sn-glycerol 3-phosphate. sn-Glycerol 3-phosphate + Acyl-CoA <=> 1-Acyl-sn-glycerol 3-phosphate + CoA (R00851, EC 2.3.1.15). Catalysed by glycerol-3-phosphate O-acyltransferase: plsB (FY206_01555).
- sn-Glycerol 3-phosphate => 1-Acyl-sn-glycerol 3-phosphate. Acyl phosphate + sn-Glycerol 3-phosphate <=> 1-Acyl-sn-glycerol 3-phosphate + Orthophosphate (R12241, EC 2.3.1.275). Catalysed by acyl phosphate:glycerol-3-phosphate acyltransferase: plsY (FY206_21070).
- Phosphatidylserine => 2-Acyl-sn-glycero-3-phosphoserine. Phosphatidylserine + H2O <=> 2-Acyl-sn-glycero-3-phosphoserine + Fatty acid (R04034, EC 3.1.1.32). Catalysed by phospholipase A1/A2: pldA.
- Phosphatidylethanolamine => 1-Acyl-sn-glycero-3-phosphoethanolamine. Phosphatidylethanolamine + H2O <=> 1-Acyl-sn-glycero-3-phosphoethanolamine + Fatty acid (R02053, EC 3.1.1.4). Catalysed by phospholipase A1/A2: pldA.
- sn-Glycero-3-phosphoethanolamine => Ethanolamine + sn-Glycerol 3-phosphate. sn-Glycero-3-phosphoethanolamine + H2O <=> Ethanolamine + sn-Glycerol 3-phosphate (R01470, EC 3.1.4.46). Catalysed by glycerophosphoryl diester phosphodiesterase: ugpQ, glpQ.
- Phosphatidylethanolamine => 2-Acyl-sn-glycero-3-phosphoethanolamine. Phosphatidylethanolamine + H2O <=> 2-Acyl-sn-glycero-3-phosphoethanolamine + Fatty acid (R02054, EC 3.1.1.32). Catalysed by phospholipase A1/A2: pldA.
- 2-Acyl-sn-glycero-3-phosphoethanolamine => Phosphatidylethanolamine. Acyl-[acyl-carrier protein] + 2-Acyl-sn-glycero-3-phosphoethanolamine <=> Acyl-carrier protein + Phosphatidylethanolamine (R04864, EC 2.3.1.40). Catalysed by acyl-[acyl-carrier-protein]-phospholipid O-acyltransferase / long-chain-fatty-acid--[acyl-carrier-protein] ligase: FY206_19855.
- CDP-diacylglycerol => Phosphatidate. CDP-diacylglycerol + H2O <=> CMP + Phosphatidate (R01797, EC 3.6.1.26). Catalysed by CDP-diacylglycerol pyrophosphatase: FY206_24045.
- CDP-diacylglycerol => Phosphatidylglycerophosphate. CDP-diacylglycerol + sn-Glycerol 3-phosphate <=> CMP + Phosphatidylglycerophosphate (R01801, EC 2.7.8.5). Catalysed by CDP-diacylglycerol---glycerol-3-phosphate 3-phosphatidyltransferase: pgsA (FY206_15505).
- Phosphatidylglycerophosphate => Phosphatidylglycerol. Phosphatidylglycerophosphate + H2O <=> Phosphatidylglycerol + Orthophosphate (R02029, EC 3.1.3.27). Catalysed by phosphatidylglycerophosphatase B: pgpB (FY206_13635); phosphatidylglycerophosphatase C: aphA (FY206_18400).
- Phosphatidylglycerol => Cardiolipin. 2 Phosphatidylglycerol <=> Cardiolipin + Glycerol (R07390, EC 2.7.8.-). Catalysed by cardiolipin synthase A/B: clsB (FY206_07985), cls (FY206_13865).

Other genes on the map
- pldB (FY206_23500): lysophospholipase L2 [K01048; EC 3.1.1.5]

Modules complete in this genome
- Phosphatidylethanolamine (PE) biosynthesis, PA => PS => PE (M00093)
